Protein biosynthesis > translation initiation > mRNA loading > eIF-iso4F unwinding complex
Zoysia japonica ssp. nagirizaki, MapMan bin assignment (PLAZA 5.0)

Identifier: 17.4.2.4
Parent bin: Protein biosynthesis > translation initiation > mRNA loading
Child terms with annotated genes: Protein biosynthesis > translation initiation > mRNA loading > eIF-iso4F unwinding complex > component eIF-iso4E (1); Protein biosynthesis > translation initiation > mRNA loading > eIF-iso4F unwinding complex > component eIF-iso4G (2)

Protein biosynthesis > translation initiation > mRNA loading > eIF-iso4F unwinding complex > component eIF-iso4E (1):
Zjn_sc00020.1.g05600.1.sm.mkhc

Protein biosynthesis > translation initiation > mRNA loading > eIF-iso4F unwinding complex > component eIF-iso4G (2):
- Zjn_sc00004.1.g03590.1.am.mkhc
- Zjn_sc00056.1.g01520.1.sm.mkhc
